Organism: Calamus simplicifolius
Source: MapMan bin assignment (PLAZA 5.0)

Genes assigned to this bin (1):
- CALSI_Maker00031900

MapMan bin: External stimuli response > pathogen > effector-triggered immunity (ETI) network > immunity suppressor protein (SOBER/TIPSY)
Identifier: 26.9.2.6
Parent bin: External stimuli response > pathogen > effector-triggered immunity (ETI) network
